# Histidine metabolism - Eremothecium cymbalariae
KEGG pathway erc00340
Organism: Eremothecium cymbalariae (Eukaryotes > Fungi > Ascomycetes > Saccharomycetes)
Derived from the reference map by orthology, which does not show that the pathway is active here.
Only part of this genome's gene assignments is listed here.
Class: Metabolism > Amino acid metabolism

## Histidine biosynthesis, PRPP => histidine (module M00026, complete in this genome)
1. 5-Phospho-alpha-D-ribose 1-diphosphate <=> 1-(5-Phospho-D-ribosyl)-ATP. 1-(5-Phospho-D-ribosyl)-ATP + Diphosphate <=> ATP + 5-Phospho-alpha-D-ribose 1-diphosphate (R01071, EC 2.4.2.17). Catalysed by ATP phosphoribosyltransferase: Ecym_4342.
2. 1-(5-Phospho-D-ribosyl)-ATP => Phosphoribosyl-AMP. 1-(5-Phospho-D-ribosyl)-ATP + H2O <=> Phosphoribosyl-AMP + Diphosphate (R04035, EC 3.6.1.31). Catalysed by phosphoribosyl-ATP pyrophosphohydrolase / phosphoribosyl-AMP cyclohydrolase / histidinol dehydrogenase: Ecym_1051.
3. Phosphoribosyl-AMP => 5-(5-Phospho-D-ribosylaminoformimino)-1-(5-phosphoribosyl)-imidazole-4-carboxamide. Phosphoribosyl-AMP + H2O <=> 5-(5-Phospho-D-ribosylaminoformimino)-1-(5-phosphoribosyl)-imidazole-4-carboxamide (R04037, EC 3.5.4.19). Catalysed by phosphoribosyl-ATP pyrophosphohydrolase / phosphoribosyl-AMP cyclohydrolase / histidinol dehydrogenase: Ecym_1051.
4. 5-(5-Phospho-D-ribosylaminoformimino)-1-(5-phosphoribosyl)-imidazole-4-carboxamide <=> N-(5'-Phospho-D-1'-ribulosylformimino)-5-amino-1-(5''-phospho-D-ribosyl)-4-imidazolecarboxamide (R04640, EC 5.3.1.16). Catalysed by phosphoribosylformimino-5-aminoimidazole carboxamide ribotide isomerase: Ecym_4383.
5. N-(5'-Phospho-D-1'-ribulosylformimino)-5-amino-1-(5''-phospho-D-ribosyl)-4-imidazolecarboxamide => D-erythro-1-(Imidazol-4-yl)glycerol 3-phosphate. N-(5'-Phospho-D-1'-ribulosylformimino)-5-amino-1-(5''-phospho-D-ribosyl)-4-imidazolecarboxamide + L-Glutamine <=> D-erythro-1-(Imidazol-4-yl)glycerol 3-phosphate + 1-(5'-Phosphoribosyl)-5-amino-4-imidazolecarboxamide + L-Glutamate (R04558, EC 4.3.2.10). Catalysed by imidazole glycerol-phosphate synthase: Ecym_2250.
6. D-erythro-1-(Imidazol-4-yl)glycerol 3-phosphate => 3-(Imidazol-4-yl)-2-oxopropyl phosphate. D-erythro-1-(Imidazol-4-yl)glycerol 3-phosphate <=> 3-(Imidazol-4-yl)-2-oxopropyl phosphate + H2O (R03457, EC 4.2.1.19). Catalysed by imidazoleglycerol-phosphate dehydratase: Ecym_8295.
7. 3-(Imidazol-4-yl)-2-oxopropyl phosphate <=> L-Histidinol phosphate. L-Histidinol phosphate + 2-Oxoglutarate <=> 3-(Imidazol-4-yl)-2-oxopropyl phosphate + L-Glutamate (R03243, EC 2.6.1.9). Catalysed by histidinol-phosphate aminotransferase: Ecym_3290.
8. L-Histidinol phosphate => L-Histidinol. L-Histidinol phosphate + H2O <=> L-Histidinol + Orthophosphate (R03013, EC 3.1.3.15). Catalysed by histidinol-phosphatase (PHP family): Ecym_2752.
9. L-Histidinol => L-Histidinal. L-Histidinol + NAD+ <=> L-Histidinal + NADH + H+ (R03012, EC 1.1.1.23). Catalysed by phosphoribosyl-ATP pyrophosphohydrolase / phosphoribosyl-AMP cyclohydrolase / histidinol dehydrogenase: Ecym_1051.
10. L-Histidinal => L-Histidine. L-Histidinal + H2O + NAD+ <=> L-Histidine + NADH + H+ (R01163, EC 1.1.1.23). Catalysed by phosphoribosyl-ATP pyrophosphohydrolase / phosphoribosyl-AMP cyclohydrolase / histidinol dehydrogenase: Ecym_1051.

## Further reactions
* Imidazole-4-acetaldehyde => Imidazole-4-acetate. Imidazole-4-acetaldehyde + NAD+ + H2O <=> Imidazole-4-acetate + NADH + H+ (R04065, EC 1.2.1.3). Catalysed by aldehyde dehydrogenase (NAD+): Ecym_3381, Ecym_5004.

## Modules complete in this genome
* Histidine biosynthesis, PRPP => histidine (M00026)
